Organism: Streptococcus rubneri. Proteins placed by automatic annotation (unreviewed entries).

Sub-pathway: S-methyl-5-thio-alpha-D-ribose 1-phosphate from S-methyl-5'-thioadenosine (hydrolase route)
Step 1 of 2: adenosylhomocysteine nucleosidase (EC 3.2.2.9). Genes: E5S68_00745 (A0A4Z1DSK7)
  5'-deoxyadenosine + H2O = 5-deoxy-D-ribose + adenine [RHEA:29859]

Pathway: L-methionine biosynthesis via salvage pathway (amino-acid biosynthesis) in Streptococcus rubneri.
